Organism: Citrus sinensis
Source: PlantRegMap
Method: promoter scan with the factor's binding motif, no further support

Genes with the motif in their promoter (523):
orange1.1g000258m.g orange1.1g000376m.g orange1.1g000497m.g orange1.1g000694m.g orange1.1g000734m.g orange1.1g000824m.g orange1.1g000878m.g orange1.1g000881m.g orange1.1g000901m.g orange1.1g001126m.g orange1.1g001167m.g orange1.1g001263m.g orange1.1g001266m.g orange1.1g001479m.g orange1.1g001617m.g orange1.1g001751m.g orange1.1g001968m.g orange1.1g002078m.g orange1.1g002103m.g orange1.1g002130m.g orange1.1g002139m.g orange1.1g002155m.g orange1.1g002333m.g orange1.1g002463m.g orange1.1g002488m.g
orange1.1g002950m.g orange1.1g003025m.g orange1.1g003090m.g orange1.1g003241m.g orange1.1g003362m.g orange1.1g003571m.g orange1.1g003708m.g orange1.1g003973m.g orange1.1g003994m.g orange1.1g004037m.g orange1.1g004476m.g orange1.1g004568m.g orange1.1g004592m.g orange1.1g004666m.g orange1.1g004762m.g orange1.1g004829m.g orange1.1g004869m.g orange1.1g004881m.g orange1.1g004919m.g orange1.1g004974m.g orange1.1g005032m.g orange1.1g005111m.g orange1.1g005129m.g orange1.1g005158m.g orange1.1g005174m.g
orange1.1g005187m.g orange1.1g005344m.g orange1.1g005373m.g orange1.1g005408m.g orange1.1g005440m.g orange1.1g005465m.g orange1.1g005610m.g orange1.1g005803m.g orange1.1g006085m.g orange1.1g006132m.g orange1.1g006252m.g orange1.1g006290m.g orange1.1g006464m.g orange1.1g006505m.g orange1.1g006592m.g orange1.1g006615m.g orange1.1g006695m.g orange1.1g006717m.g orange1.1g006963m.g orange1.1g006971m.g orange1.1g007050m.g orange1.1g007061m.g orange1.1g007099m.g orange1.1g007134m.g orange1.1g007253m.g
orange1.1g007291m.g orange1.1g007330m.g orange1.1g007400m.g orange1.1g007486m.g orange1.1g007525m.g orange1.1g007531m.g orange1.1g007776m.g orange1.1g007869m.g orange1.1g007892m.g orange1.1g007921m.g orange1.1g007960m.g orange1.1g008178m.g orange1.1g008238m.g orange1.1g008953m.g orange1.1g009118m.g orange1.1g009127m.g orange1.1g009250m.g orange1.1g009268m.g orange1.1g009287m.g orange1.1g009296m.g orange1.1g009301m.g orange1.1g009334m.g orange1.1g009380m.g orange1.1g009598m.g orange1.1g009867m.g
orange1.1g009917m.g orange1.1g010036m.g orange1.1g010119m.g orange1.1g010380m.g orange1.1g010437m.g orange1.1g010577m.g orange1.1g010661m.g orange1.1g010701m.g orange1.1g010716m.g orange1.1g010798m.g orange1.1g010804m.g orange1.1g010932m.g orange1.1g011041m.g orange1.1g011258m.g orange1.1g011268m.g orange1.1g011292m.g orange1.1g011471m.g orange1.1g011481m.g orange1.1g011488m.g orange1.1g011551m.g orange1.1g011578m.g orange1.1g011615m.g orange1.1g011623m.g orange1.1g011792m.g orange1.1g011817m.g
orange1.1g011821m.g orange1.1g011823m.g orange1.1g011867m.g orange1.1g011872m.g orange1.1g012030m.g orange1.1g012038m.g orange1.1g012131m.g orange1.1g012179m.g orange1.1g012205m.g orange1.1g012292m.g orange1.1g012370m.g orange1.1g012436m.g orange1.1g012581m.g orange1.1g012618m.g orange1.1g012625m.g orange1.1g012762m.g orange1.1g012832m.g orange1.1g013011m.g orange1.1g013028m.g orange1.1g013038m.g orange1.1g013166m.g orange1.1g013181m.g orange1.1g013230m.g orange1.1g013320m.g orange1.1g013323m.g
orange1.1g013332m.g orange1.1g013446m.g orange1.1g013549m.g orange1.1g013578m.g orange1.1g013717m.g orange1.1g013722m.g orange1.1g013845m.g orange1.1g013852m.g orange1.1g013905m.g orange1.1g014257m.g orange1.1g014325m.g orange1.1g014326m.g orange1.1g014547m.g orange1.1g014693m.g orange1.1g014772m.g orange1.1g014800m.g orange1.1g014813m.g orange1.1g015066m.g orange1.1g015135m.g orange1.1g015339m.g orange1.1g015359m.g orange1.1g015435m.g orange1.1g015442m.g orange1.1g015579m.g orange1.1g015985m.g
orange1.1g016076m.g orange1.1g016137m.g orange1.1g016199m.g orange1.1g016251m.g orange1.1g016312m.g orange1.1g016330m.g orange1.1g016387m.g orange1.1g016457m.g orange1.1g016512m.g orange1.1g016591m.g orange1.1g016720m.g orange1.1g016861m.g orange1.1g016870m.g orange1.1g017014m.g orange1.1g017129m.g orange1.1g017611m.g orange1.1g017767m.g orange1.1g017862m.g orange1.1g017901m.g orange1.1g018021m.g orange1.1g018088m.g orange1.1g018173m.g orange1.1g018194m.g orange1.1g018201m.g orange1.1g018336m.g
orange1.1g018633m.g orange1.1g018944m.g orange1.1g018992m.g orange1.1g019012m.g orange1.1g019123m.g orange1.1g019151m.g orange1.1g019162m.g orange1.1g019165m.g orange1.1g019193m.g orange1.1g019224m.g orange1.1g019345m.g orange1.1g019505m.g orange1.1g019514m.g orange1.1g019547m.g orange1.1g019550m.g orange1.1g019718m.g orange1.1g019848m.g orange1.1g019870m.g orange1.1g019871m.g orange1.1g019960m.g orange1.1g020068m.g orange1.1g020273m.g orange1.1g020314m.g orange1.1g020387m.g orange1.1g020799m.g
orange1.1g021184m.g orange1.1g021203m.g orange1.1g021205m.g orange1.1g021229m.g orange1.1g021247m.g orange1.1g021283m.g orange1.1g021309m.g orange1.1g021436m.g orange1.1g021471m.g orange1.1g021552m.g orange1.1g021590m.g orange1.1g021630m.g orange1.1g021661m.g orange1.1g021714m.g orange1.1g022083m.g orange1.1g022116m.g orange1.1g022218m.g orange1.1g022688m.g orange1.1g022818m.g orange1.1g022907m.g orange1.1g022943m.g orange1.1g023008m.g orange1.1g023210m.g orange1.1g023422m.g orange1.1g023424m.g
orange1.1g023517m.g orange1.1g023656m.g orange1.1g023698m.g orange1.1g023982m.g orange1.1g023992m.g orange1.1g024013m.g orange1.1g024067m.g orange1.1g024265m.g orange1.1g024309m.g orange1.1g024510m.g orange1.1g024579m.g orange1.1g024633m.g orange1.1g024653m.g orange1.1g024710m.g orange1.1g024771m.g orange1.1g024910m.g orange1.1g025429m.g orange1.1g025479m.g orange1.1g025569m.g orange1.1g025588m.g orange1.1g025623m.g orange1.1g025665m.g orange1.1g025770m.g orange1.1g025953m.g orange1.1g026005m.g
orange1.1g026082m.g orange1.1g026096m.g orange1.1g026149m.g orange1.1g026214m.g orange1.1g026346m.g orange1.1g026606m.g orange1.1g026721m.g orange1.1g026739m.g orange1.1g026771m.g orange1.1g026949m.g orange1.1g026987m.g orange1.1g027072m.g orange1.1g027165m.g orange1.1g027376m.g orange1.1g027567m.g orange1.1g027699m.g orange1.1g027763m.g orange1.1g027808m.g orange1.1g027922m.g orange1.1g027985m.g orange1.1g028106m.g orange1.1g028138m.g orange1.1g028172m.g orange1.1g028177m.g orange1.1g028225m.g
orange1.1g028363m.g orange1.1g028440m.g orange1.1g028653m.g orange1.1g028726m.g orange1.1g028807m.g orange1.1g028963m.g orange1.1g029016m.g orange1.1g029127m.g orange1.1g029191m.g orange1.1g029249m.g orange1.1g029397m.g orange1.1g029496m.g orange1.1g029497m.g orange1.1g029627m.g orange1.1g029643m.g orange1.1g029693m.g orange1.1g029982m.g orange1.1g030025m.g orange1.1g030351m.g orange1.1g030368m.g orange1.1g030421m.g orange1.1g030494m.g orange1.1g030612m.g orange1.1g030768m.g orange1.1g030957m.g
orange1.1g030964m.g orange1.1g031166m.g orange1.1g031237m.g orange1.1g031319m.g orange1.1g031389m.g orange1.1g031610m.g orange1.1g032037m.g orange1.1g032080m.g orange1.1g032103m.g orange1.1g032151m.g orange1.1g032230m.g orange1.1g032375m.g orange1.1g032555m.g orange1.1g032618m.g orange1.1g032633m.g orange1.1g032693m.g orange1.1g032752m.g orange1.1g032876m.g orange1.1g033014m.g orange1.1g033057m.g orange1.1g033065m.g orange1.1g033067m.g orange1.1g033158m.g orange1.1g033184m.g orange1.1g033299m.g
orange1.1g033454m.g orange1.1g033470m.g orange1.1g033540m.g orange1.1g033624m.g orange1.1g033711m.g orange1.1g033729m.g orange1.1g033764m.g orange1.1g033867m.g orange1.1g034022m.g orange1.1g034032m.g orange1.1g034135m.g orange1.1g034261m.g orange1.1g034276m.g orange1.1g034302m.g orange1.1g034393m.g orange1.1g034402m.g orange1.1g034447m.g orange1.1g034486m.g orange1.1g034703m.g orange1.1g034709m.g orange1.1g034820m.g orange1.1g034887m.g orange1.1g035099m.g orange1.1g035111m.g orange1.1g035181m.g
orange1.1g035248m.g orange1.1g035448m.g orange1.1g035517m.g orange1.1g035568m.g orange1.1g035753m.g orange1.1g035996m.g orange1.1g036030m.g orange1.1g036165m.g orange1.1g036178m.g orange1.1g036279m.g orange1.1g036458m.g orange1.1g036517m.g orange1.1g036536m.g orange1.1g036567m.g orange1.1g036611m.g orange1.1g036675m.g orange1.1g036821m.g orange1.1g036922m.g orange1.1g037006m.g orange1.1g037279m.g orange1.1g037423m.g orange1.1g037457m.g orange1.1g037721m.g orange1.1g037813m.g orange1.1g037898m.g
orange1.1g037999m.g orange1.1g038161m.g orange1.1g038229m.g orange1.1g038285m.g orange1.1g038287m.g orange1.1g038311m.g orange1.1g038419m.g orange1.1g038477m.g orange1.1g038524m.g orange1.1g038638m.g orange1.1g038646m.g orange1.1g038672m.g orange1.1g038722m.g orange1.1g038730m.g orange1.1g038745m.g orange1.1g038791m.g orange1.1g038829m.g orange1.1g038906m.g orange1.1g039018m.g orange1.1g039104m.g orange1.1g039199m.g orange1.1g039242m.g orange1.1g039409m.g orange1.1g039441m.g orange1.1g039568m.g
orange1.1g039571m.g orange1.1g039601m.g orange1.1g039669m.g orange1.1g039692m.g orange1.1g039882m.g orange1.1g039975m.g orange1.1g040133m.g orange1.1g040193m.g orange1.1g040195m.g orange1.1g040253m.g orange1.1g040569m.g orange1.1g040581m.g orange1.1g040719m.g orange1.1g040733m.g orange1.1g040927m.g orange1.1g041001m.g orange1.1g041078m.g orange1.1g041482m.g orange1.1g041508m.g orange1.1g041543m.g orange1.1g041609m.g orange1.1g041619m.g orange1.1g041780m.g orange1.1g041878m.g orange1.1g041893m.g
orange1.1g041952m.g orange1.1g041976m.g orange1.1g041992m.g orange1.1g041994m.g orange1.1g042002m.g orange1.1g042055m.g orange1.1g042064m.g orange1.1g042074m.g orange1.1g042091m.g orange1.1g042330m.g orange1.1g042411m.g orange1.1g042864m.g orange1.1g042883m.g orange1.1g042956m.g orange1.1g043004m.g orange1.1g043124m.g orange1.1g043274m.g orange1.1g043296m.g orange1.1g043339m.g orange1.1g043355m.g orange1.1g043714m.g orange1.1g043733m.g orange1.1g043736m.g orange1.1g043778m.g orange1.1g043863m.g
orange1.1g043881m.g orange1.1g044251m.g orange1.1g044379m.g orange1.1g044380m.g orange1.1g044447m.g orange1.1g044557m.g orange1.1g044593m.g orange1.1g044655m.g orange1.1g044673m.g orange1.1g044679m.g orange1.1g044936m.g orange1.1g045040m.g orange1.1g045147m.g orange1.1g045159m.g orange1.1g045314m.g orange1.1g045533m.g orange1.1g045573m.g orange1.1g045620m.g orange1.1g045666m.g orange1.1g045685m.g orange1.1g046060m.g orange1.1g046114m.g orange1.1g046165m.g orange1.1g046186m.g orange1.1g046370m.g
orange1.1g046540m.g orange1.1g046588m.g orange1.1g046808m.g orange1.1g046957m.g orange1.1g046993m.g orange1.1g047074m.g orange1.1g047102m.g orange1.1g047168m.g orange1.1g047219m.g orange1.1g047330m.g orange1.1g047687m.g orange1.1g047971m.g orange1.1g047978m.g orange1.1g048014m.g orange1.1g048082m.g orange1.1g048188m.g orange1.1g048232m.g orange1.1g048247m.g orange1.1g048530m.g orange1.1g048574m.g orange1.1g048637m.g orange1.1g048685m.g orange1.1g048713m.g

Regulon: orange1.1g007797m.g targets
